Lipid metabolism > lipid droplet-associated activities > lipid droplet biogenesis factor (SEIPIN)
Aquilegia oxysepala, MapMan bin assignment (PLAZA 5.0)

Identifier: 5.9.1
Parent bin: Lipid metabolism > lipid droplet-associated activities

Genes assigned to this bin (3):
- Aqoxy1G01946
- Aqoxy2G02749
- Aqoxy4G00213
